A KEGG organism pathway
Organism: Bacillus velezensis YAU B9601-Y2 (Prokaryotes > Bacteria > Bacilli > Bacillus)
Derived from the reference map by orthology, which does not show that the pathway is active here.

## Reaction sequence 1
1. GTP => 2,5-Diamino-6-(5-phospho-D-ribosylamino)pyrimidin-4(3H)-one. GTP + 4 H2O <=> Formate + 2,5-Diamino-6-(5-phospho-D-ribosylamino)pyrimidin-4(3H)-one + 2 Orthophosphate (R00425, EC 3.5.4.25). Catalysed by 3,4-dihydroxy 2-butanone 4-phosphate synthase / GTP cyclohydrolase II: ribA (BANAU_2291).
2. 2,5-Diamino-6-(5-phospho-D-ribosylamino)pyrimidin-4(3H)-one => 5-Amino-6-(5'-phosphoribosylamino)uracil. 2,5-Diamino-6-(5-phospho-D-ribosylamino)pyrimidin-4(3H)-one + H2O <=> 5-Amino-6-(5'-phosphoribosylamino)uracil + Ammonia (R03459, EC 3.5.4.26). Catalysed by diaminohydroxyphosphoribosylaminopyrimidine deaminase / 5-amino-6-(5-phosphoribosylamino)uracil reductase: ribD (BANAU_2293).
3. 5-Amino-6-(5'-phosphoribosylamino)uracil => 5-Amino-6-(5'-phospho-D-ribitylamino)uracil. 5-Amino-6-(5'-phospho-D-ribitylamino)uracil + NADP+ <=> 5-Amino-6-(5'-phosphoribosylamino)uracil + NADPH + H+ (R03458, EC 1.1.1.193). Catalysed by diaminohydroxyphosphoribosylaminopyrimidine deaminase / 5-amino-6-(5-phosphoribosylamino)uracil reductase: ribD.
4. 5-Amino-6-(5'-phospho-D-ribitylamino)uracil => 5-Amino-6-(1-D-ribitylamino)uracil. 5-Amino-6-(5'-phospho-D-ribitylamino)uracil + H2O <=> 5-Amino-6-(1-D-ribitylamino)uracil + Orthophosphate (R07280, EC 3.1.3.104). Catalysed by 5-amino-6-(5-phospho-D-ribitylamino)uracil phosphatase: yitU (BANAU_1019), ywtE (BANAU_3487), ycsE (BANAU_0364).
5. New starting compound: D-Ribulose 5-phosphate => L-3,4-Dihydroxybutan-2-one 4-phosphate. D-Ribulose 5-phosphate <=> L-3,4-Dihydroxybutan-2-one 4-phosphate + Formate (R07281, EC 4.1.99.12). Catalysed by 3,4-dihydroxy 2-butanone 4-phosphate synthase / GTP cyclohydrolase II: ribA.
6. 5-Amino-6-(1-D-ribitylamino)uracil + L-3,4-Dihydroxybutan-2-one 4-phosphate => 6,7-Dimethyl-8-(D-ribityl)lumazine. 5-Amino-6-(1-D-ribitylamino)uracil + L-3,4-Dihydroxybutan-2-one 4-phosphate <=> 6,7-Dimethyl-8-(D-ribityl)lumazine + 2 H2O + Orthophosphate (R04457, EC 2.5.1.78). Catalysed by 6,7-dimethyl-8-ribityllumazine synthase: ribH (BANAU_2290).
7. 6,7-Dimethyl-8-(D-ribityl)lumazine => Riboflavin. 2 6,7-Dimethyl-8-(D-ribityl)lumazine <=> Riboflavin + 5-Amino-6-(1-D-ribitylamino)uracil (R00066, EC 2.5.1.9). Catalysed by riboflavin synthase: ribE (BANAU_2292).
8. Riboflavin => FMN. ATP + Riboflavin <=> ADP + FMN (R00549, EC 2.7.1.26). Catalysed by riboflavin kinase / FMN adenylyltransferase: ribC (BANAU_1621).
9. FMN => FAD. ATP + FMN <=> Diphosphate + FAD (R00161, EC 2.7.7.2). Catalysed by riboflavin kinase / FMN adenylyltransferase: ribC.

## Further reactions
FMN => Reduced FMN. Reduced FMN + NAD+ <=> FMN + NADH + H+ (R05705, EC 1.5.1.39). Catalysed by FMN reductase [NAD(P)H]: ycnD (BANAU_0347).
Dimethylallyl phosphate + Reduced FMN => Prenylated FMNH2. Dimethylallyl phosphate + Reduced FMN <=> Prenylated FMNH2 + Orthophosphate (R11225, EC 2.5.1.129). Catalysed by flavin prenyltransferase: yclB (BANAU_0317).
FMN => Reduced FMN. Reduced FMN + NADP+ <=> FMN + NADPH + H+ (R05706, EC 1.5.1.38, 1.5.1.39). Catalysed by FMN reductase (NADPH): nfrA (BANAU_3715); FMN reductase [NAD(P)H]: ycnD.
Dimethylallyl diphosphate => Dimethylallyl phosphate. Dimethylallyl diphosphate + H2O <=> Dimethylallyl phosphate + Orthophosphate (R12896, EC 3.6.1.-). Catalysed by ADP-ribose diphosphatase: nudF1 (BANAU_2325).
Prenol => Dimethylallyl phosphate. Prenol + ATP <=> Dimethylallyl phosphate + ADP (R12897, EC 2.7.1.-). Catalysed by hydroxyethylthiazole kinase: thiM (BANAU_3735).

This pathway is Riboflavin metabolism - Bacillus velezensis YAU B9601-Y2.
KEGG pathway bya00740
Class: Metabolism > Metabolism of cofactors and vitamins

## Modules complete in this genome
Riboflavin biosynthesis, plants and bacteria, GTP => riboflavin/FMN/FAD (M00125)
